Organism: Anaerococcus obesiensis. Proteins placed by automatic annotation (unreviewed entries).

Sub-pathway: dimethylallyl diphosphate from (2E)-4-hydroxy-3-methylbutenyl diphosphate
Step 1 of 1: 4-hydroxy-3-methylbut-2-enyl diphosphate reductase (EC 1.17.7.4). Genes: ispH (I6H46_08575, A0A7T7UTG3)
  dimethylallyl diphosphate + 2 oxidized [2Fe-2S]-[ferredoxin] + H2O = (2E)-4-hydroxy-3-methylbut-2-enyl diphosphate + 2 reduced [2Fe-2S]-[ferredoxin] + 2 H(+) [RHEA:24825]
  isopentenyl diphosphate + 2 oxidized [2Fe-2S]-[ferredoxin] + H2O = (2E)-4-hydroxy-3-methylbut-2-enyl diphosphate + 2 reduced [2Fe-2S]-[ferredoxin] + 2 H(+) [RHEA:24488]

Pathway: dimethylallyl diphosphate biosynthesis (isoprenoid biosynthesis) in Anaerococcus obesiensis.
